Glyoxylate Metabolism in Bacillus alcalophilus ATCC 27647 CGMCC 1 3604 AV1934
Subsystem of EMBL GEMs Bacillus alcalophilus ATCC 27647 CGMCC 1 3604 AV1934, a genome-scale metabolic model of Bacillus alcalophilus ATCC 27647 CGMCC 1 3604 AV1934. It holds 3 reactions and 2 genes.
The model file names no subsystems; reactions are grouped by the subsystem or pathway that their identifiers have in BiGG, VMH, KEGG or MetaCyc, so a group may be only a fragment of its pathway.

- ATP + (R)-Glycerate => 3-Phospho-D-glycerate + ADP + H+ in the cytosol. Glycerate kinase (EC 2.7.1.31), encoded by WP_004428318.1.
- Glyoxylate + H+ + NADH => Glycolate + NAD+ in the cytosol. Glycolate dehydrogenase (NAD) (EC 1.1.1.79), encoded by WP_003323874.1.
- Glyoxylate + H+ + NADPH => Glycolate + NADP+ in the cytosol. Glycolate dehydrogenase (NADP) (EC 1.1.1.79), encoded by WP_003323874.1.

Genes: WP_004428318.1, WP_003323874.1